Fatty acids biosynthesis in Desulfurobacterium thermolithotrophum DSM 11699

Genome GCF_000191045.1 (Aquificota); 9 of 15 orthologous groups present.

- AccA, Acetyl-CoA carboxylase alpha subunit (COG0825; EC 6.4.1.2): DESTER_RS05885 (WP_013638736.1, 310 aa)
- AccB, Biotin carboxyl carrier protein (COG0511): DESTER_RS00280 (WP_013637675.1, 144 aa), DESTER_RS06915 (WP_013638932.1, 616 aa)
- AccD, Acetyl-CoA carboxylase beta subunit (COG0777; EC 6.4.1.2): DESTER_RS05080 (WP_013638581.1, 279 aa)
- FabD, Malonyl CoA-acyl carrier protein transacylase (COG0331; EC 2.3.1.39): DESTER_RS01475 (WP_013637904.1, 307 aa)
- FabH, 3-oxoacyl-[acyl-carrier-protein] synthase III (COG0332; EC 2.3.1.41;EC 2.3.1.180): DESTER_RS04530 (WP_013638475.1, 313 aa)
- FabG, 3-oxoacyl-[acyl-carrier-protein] reductase (COG1028; EC 1.1.1.100): DESTER_RS05205 (WP_013638607.1, 241 aa)
- FabA, 3-hydroxymyristoyl/3-hydroxydecanoyl-[acyl carrier protein] dehydratase (COG0764; EC 4.2.1.59): DESTER_RS02935 (WP_013638175.1, 145 aa)
- FabB, 3-oxoacyl-[acyl-carrier-protein] synthase (COG0304; EC 2.3.1.41): DESTER_RS02905 (WP_013638169.1, 410 aa)
- AcpP, Acyl carrier protein (COG0236): DESTER_RS05210 (WP_013638608.1, 77 aa)
Not found in this genome: AccC (COG0439), FabI (COG0623), PaaJ (COG0183), FadB (COG1250), CaiD (COG1024), CaiA (COG1960)
